Pathway: Integrated stress response (ISR) signaling pathway - Alteromonas macleodii English Channel 673
KEGG pathway amg04156
Organism: Alteromonas macleodii English Channel 673 (Prokaryotes > Bacteria > other Gammaproteobacteria > Alteromonas)
Projected from a reference pathway through KEGG orthologs, so not all of it need apply to this organism.
Class: Cellular Processes > Cell growth and death

[Genes]
- AMEC673_t19615: tRNA-Met [K14230]
- AMEC673_t19661: tRNA-Met [K14230]
- AMEC673_t19671: tRNA-Met [K14230]
- AMEC673_t19685: tRNA-Met [K14230]
- AMEC673_t19687: tRNA-Met [K14230]
- AMEC673_t19689: tRNA-Met [K14230]
- dnaK (AMEC673_06685): molecular chaperone DnaK [K04043]
- AMEC673_18745: chaperonin GroEL [K04077; EC 5.6.1.7]
